Fluorobenzoate degradation - Pseudomonas eucalypticola
KEGG pathway pez00364
Organism: Pseudomonas eucalypticola (Prokaryotes > Bacteria > other Gammaproteobacteria > Pseudomonas)
Genes are placed on KEGG's reference pathway by orthology. The organism may not use every step.
Class: Metabolism > Xenobiotics biodegradation and metabolism

## Reactions
* 2-Bromomaleylacetate => 2-Maleylacetate. 2-Bromomaleylacetate + NADH + H+ <=> 2-Maleylacetate + NAD+ + Bromide (R07781, EC 1.3.1.32). Catalysed by maleylacetate reductase: HWQ56_18970.
* 2-Fluorobenzoate => 2-Fluorocyclohexadiene-cis,cis-1,2-diol-1-carboxylate. 2-Fluorobenzoate + NADH + H+ + Oxygen <=> 2-Fluorocyclohexadiene-cis,cis-1,2-diol-1-carboxylate + NAD+ (R08100, EC 1.14.12.10). Catalysed by benzoate/toluate 1,2-dioxygenase subunit alpha: benA (HWQ56_13950); benzoate/toluate 1,2-dioxygenase subunit beta: benB (HWQ56_13955); benzoate/toluate 1,2-dioxygenase reductase component: HWQ56_13960.
* 2-Fluorobenzoate => 6-Fluorocyclohexadiene-cis,cis-1,2-diol-1-carboxylate. 2-Fluorobenzoate + NADH + H+ + Oxygen <=> 6-Fluorocyclohexadiene-cis,cis-1,2-diol-1-carboxylate + NAD+ (R08101, EC 1.14.12.10). Catalysed by benzoate/toluate 1,2-dioxygenase subunit alpha: benA; benzoate/toluate 1,2-dioxygenase subunit beta: benB; benzoate/toluate 1,2-dioxygenase reductase component: HWQ56_13960.
* 3-Fluorocatechol => 2-Fluoro-cis,cis-muconate. 3-Fluorocatechol + Oxygen <=> 2-Fluoro-cis,cis-muconate (R08114, EC 1.13.11.1). Catalysed by catechol 1,2-dioxygenase: catA (HWQ56_24485).
* 4-Fluorocatechol => 3-Fluoro-cis,cis-muconate. 4-Fluorocatechol + Oxygen <=> 3-Fluoro-cis,cis-muconate (R08115, EC 1.13.11.1). Catalysed by catechol 1,2-dioxygenase: catA.
* 3-Fluoro-cis,cis-muconate <=> 4-Fluoromuconolactone (R08116, EC 5.5.1.1). Catalysed by muconate cycloisomerase: HWQ56_24475.
* 3-Fluorobenzoate => 3-Fluorocyclohexadiene-cis,cis-1,2-diol-1-carboxylate. 3-Fluorobenzoate + NADH + Oxygen + H+ <=> 3-Fluorocyclohexadiene-cis,cis-1,2-diol-1-carboxylate + NAD+ (R08108, EC 1.14.12.10). Catalysed by benzoate/toluate 1,2-dioxygenase subunit alpha: benA; benzoate/toluate 1,2-dioxygenase subunit beta: benB; benzoate/toluate 1,2-dioxygenase reductase component: HWQ56_13960.
* 3-Fluorocyclohexadiene-cis,cis-1,2-diol-1-carboxylate => 3-Fluorocatechol. 3-Fluorocyclohexadiene-cis,cis-1,2-diol-1-carboxylate + NAD+ <=> 3-Fluorocatechol + NADH + CO2 + H+ (R08111, EC 1.3.1.25). Catalysed by dihydroxycyclohexadiene carboxylate dehydrogenase: HWQ56_13965.
* 3-Fluorobenzoate => 5-Fluorocyclohexadiene-cis,cis-1,2-diol-1-carboxylate. 3-Fluorobenzoate + NADH + H+ + Oxygen <=> 5-Fluorocyclohexadiene-cis,cis-1,2-diol-1-carboxylate + NAD+ (R08109, EC 1.14.12.10). Catalysed by benzoate/toluate 1,2-dioxygenase subunit alpha: benA; benzoate/toluate 1,2-dioxygenase subunit beta: benB; benzoate/toluate 1,2-dioxygenase reductase component: HWQ56_13960.
* 5-Fluorocyclohexadiene-cis,cis-1,2-diol-1-carboxylate => 4-Fluorocatechol. 5-Fluorocyclohexadiene-cis,cis-1,2-diol-1-carboxylate + NAD+ <=> 4-Fluorocatechol + NADH + CO2 + H+ (R08112, EC 1.3.1.25). Catalysed by dihydroxycyclohexadiene carboxylate dehydrogenase: HWQ56_13965.
* 4-Fluorobenzoate => 4-Fluorocyclohexadiene-cis,cis-1,2-diol-1-carboxylate. 4-Fluorobenzoate + NADH + H+ + Oxygen <=> 4-Fluorocyclohexadiene-cis,cis-1,2-diol-1-carboxylate + NAD+ (R08110, EC 1.14.12.10). Catalysed by benzoate/toluate 1,2-dioxygenase subunit alpha: benA; benzoate/toluate 1,2-dioxygenase subunit beta: benB; benzoate/toluate 1,2-dioxygenase reductase component: HWQ56_13960.
* 4-Fluorocyclohexadiene-cis,cis-1,2-diol-1-carboxylate => 4-Fluorocatechol. 4-Fluorocyclohexadiene-cis,cis-1,2-diol-1-carboxylate + NAD+ <=> 4-Fluorocatechol + NADH + CO2 + H+ (R08113, EC 1.3.1.25). Catalysed by dihydroxycyclohexadiene carboxylate dehydrogenase: HWQ56_13965.
